Flp/Tad pili in Wujia chipingensis NSJ-4

Genome GCF_014337155.1 (Clostridia); 4 of 12 orthologous groups present.

- CpaA, Flp/Tad pilus assembly peptidase CpaA/TadV (COG4960): H9Q76_RS01355 (WP_181985525.1, 140 aa)
- CpaF, Flp/Tad pilus assembly ATPase CpaF/TadA (COG4962): H9Q76_RS01365 (WP_117780463.1, 417 aa)
- TadB, Flp/Tad pilus assembly platform protein TadB (COG4965): H9Q76_RS01370 (WP_195541597.1, 242 aa), H9Q76_RS01375 (WP_118671292.1, 451 aa)
- TadD, Flp/Tad pilus assembly pilotin TadD, contains TPR repeats (COG5010): H9Q76_RS07715 (WP_249320895.1, 1021 aa)
Not found in this genome: CpaB (COG3745), CpaC (COG4964), CpaE (COG4963), Flp (COG3847), RcpB (COG6008), TadC (COG2064), TadE (COG4961), TadF (COG6007)
